Oxidative phosphorylation - Noviherbaspirillum sp. UKPF54
KEGG pathway nok00190
Organism: Noviherbaspirillum sp. UKPF54 (Prokaryotes > Bacteria > Betaproteobacteria > Noviherbaspirillum)
Projected from a reference pathway through KEGG orthologs, so not all of it need apply to this organism.
Class: Metabolism > Energy metabolism

## Reactions
* Succinate + Quinone => Fumarate + Hydroquinone. Quinone + Succinate <=> Hydroquinone + Fumarate (R02164, EC 1.3.5.1). Catalysed by succinate dehydrogenase flavoprotein subunit: FAY22_09745; succinate dehydrogenase iron-sulfur subunit: FAY22_09740, FAY22_16910; succinate dehydrogenase cytochrome b subunit: sdhC (FAY22_09755), sdhC (FAY22_16900); succinate dehydrogenase membrane anchor subunit: sdhD (FAY22_09750), sdhD (FAY22_16905); succinate dehydrogenase flavoprotein subunit: frdA (FAY22_14045); succinate dehydrogenase iron-sulfur subunit: FAY22_14040; succinate dehydrogenase subunit C: FAY22_14035; succinate dehydrogenase subunit D: frdD (FAY22_14030).
* Ubiquinone + NADH + H+ => Ubiquinol + NAD+. Ubiquinone + NADH + H+ + 4 H+ <=> Ubiquinol + NAD+ + 4 H+ (R11945, EC 7.1.1.2). Catalysed by NADH-quinone oxidoreductase subunit A: FAY22_10000; NADH-quinone oxidoreductase subunit B: FAY22_09995; NADH-quinone oxidoreductase subunit C: FAY22_09990; NADH-quinone oxidoreductase subunit D: FAY22_09985; NADH-quinone oxidoreductase subunit E: nuoE (FAY22_09980); NADH-quinone oxidoreductase subunit F: nuoF (FAY22_09975); NADH-quinone oxidoreductase subunit G: FAY22_09970; NADH-quinone oxidoreductase subunit H: nuoH (FAY22_09965); NADH-quinone oxidoreductase subunit I: nuoI (FAY22_09960); NADH-quinone oxidoreductase subunit J: FAY22_09955; NADH-quinone oxidoreductase subunit K: nuoK (FAY22_09950); NADH-quinone oxidoreductase subunit L: nuoL (FAY22_09945); NADH-quinone oxidoreductase subunit M: FAY22_09940; NADH-quinone oxidoreductase subunit N: nuoN (FAY22_09935).

## Other genes on the map
* FAY22_08785: NAD(P)/FAD-dependent oxidoreductase [K03885; EC 1.6.5.9]
* FAY22_14710: NAD(P)/FAD-dependent oxidoreductase [K03885; EC 1.6.5.9]
* petA (FAY22_13930): ubiquinol-cytochrome c reductase iron-sulfur subunit [K00411; EC 7.1.1.8]
* petA (FAY22_21110): ubiquinol-cytochrome c reductase iron-sulfur subunit [K00411; EC 7.1.1.8]
* petA (FAY22_08135): ubiquinol-cytochrome c reductase iron-sulfur subunit [K00411; EC 7.1.1.8]
* FAY22_21115: cytochrome bc complex cytochrome b subunit [K00412]
* FAY22_21120: cytochrome c1 [K00413]
* FAY22_14600: protoheme IX farnesyltransferase [K02257; EC 2.5.1.141]
* cyoD (FAY22_00705): cytochrome o ubiquinol oxidase subunit IV [K02300]
* FAY22_08060: Caa(3)-type oxidase subunit IV [K02277; EC 7.1.1.9]
* FAY22_15875: cytochrome c oxidase subunit 3 family protein [K02276; EC 7.1.1.9]
* FAY22_14625: cytochrome c oxidase subunit 3 [K02276; EC 7.1.1.9]
* FAY22_08065: cytochrome c oxidase subunit 3 family protein [K02276; EC 7.1.1.9]
* FAY22_17750: b(o/a)3-type cytochrome-c oxidase subunit 1 [K02274; EC 7.1.1.9]
* ctaD (FAY22_14640): cytochrome c oxidase subunit I [K02274; EC 7.1.1.9]
* ctaD (FAY22_08070): cytochrome c oxidase subunit I [K02274; EC 7.1.1.9]
* FAY22_06985: tetratricopeptide repeat protein [K02274; EC 7.1.1.9]
* FAY22_17755: cytochrome C oxidase subunit II [K02275; EC 7.1.1.9]
* coxB (FAY22_14645): cytochrome c oxidase subunit II [K02275; EC 7.1.1.9]
* coxB (FAY22_08075): cytochrome c oxidase subunit II [K02275; EC 7.1.1.9]
* FAY22_14635: cytochrome c oxidase assembly protein [K02258]
* FAY22_14605: heme A synthase [K02259; EC 1.17.99.9]
* ccoN (FAY22_08505): cytochrome-c oxidase, cbb3-type subunit I [K00404; EC 7.1.1.9]
* ccoO (FAY22_08500): cytochrome-c oxidase, cbb3-type subunit II [K00405]
* FAY22_08495: cbb3-type cytochrome c oxidase subunit 3 [K00407]
* ccoP (FAY22_08490): cytochrome-c oxidase, cbb3-type subunit III [K00406]
* cyoC (FAY22_00700): cytochrome o ubiquinol oxidase subunit III [K02299]
* cyoB (FAY22_00695): cytochrome o ubiquinol oxidase subunit I [K02298; EC 7.1.1.3]
* cyoA (FAY22_00690): ubiquinol oxidase subunit II [K02297; EC 7.1.1.3]
* FAY22_06835: c-type cytochrome [K08738]
* FAY22_06855: c-type cytochrome [K08738]
* FAY22_06875: c-type cytochrome [K08738]
* FAY22_12040: c-type cytochrome [K08738]
* FAY22_03950: F0F1 ATP synthase subunit alpha [K02111; EC 7.1.2.2, 7.2.2.1]
* FAY22_18850: F0F1 ATP synthase subunit alpha [K02111; EC 7.1.2.2, 7.2.2.1]
* FAY22_03980: F0F1 ATP synthase subunit beta [K02112; EC 7.1.2.2, 7.2.2.1]
* atpD (FAY22_18860): F0F1 ATP synthase subunit beta [K02112; EC 7.1.2.2, 7.2.2.1]
* FAY22_03945: F0F1 ATP synthase subunit gamma [K02115]
* atpG (FAY22_18855): F0F1 ATP synthase subunit gamma [K02115]
* FAY22_18845: F0F1 ATP synthase subunit delta [K02113]
* FAY22_03975: F0F1 ATP synthase subunit epsilon [K02114]
* FAY22_18865: F0F1 ATP synthase subunit epsilon [K02114]
* FAY22_03965: F0F1 ATP synthase subunit A [K02108]
* atpB (FAY22_18830): F0F1 ATP synthase subunit A [K02108]
* FAY22_03955: F0F1 ATP synthase subunit B [K02109]
* FAY22_18840: F0F1 ATP synthase subunit B [K02109]
* FAY22_03960: F0F1 ATP synthase subunit C [K02110]
* atpE (FAY22_18835): F0F1 ATP synthase subunit C [K02110]
* FAY22_10785: inorganic diphosphatase [K01507; EC 3.6.1.1]
* ppk1 (FAY22_12210): polyphosphate kinase 1 [K00937; EC 2.7.4.1]

## Modules complete in this genome
* Fumarate reductase, prokaryotes (M00150)
* Cytochrome c oxidase, cbb3-type (M00156)
* NADH:quinone oxidoreductase, prokaryotes (M00144)
* Succinate dehydrogenase, prokaryotes (M00149)
* Cytochrome bc1 complex respiratory unit (M00151)
* Cytochrome c oxidase, prokaryotes (M00155)
* Cytochrome o ubiquinol oxidase (M00417)
* F-type ATPase, prokaryotes and chloroplasts (M00157)
